Tricarboxylic acid cycle in Stomoxys calcitrans

Class: Carbohydrate metabolism. Proteins placed by automatic annotation (unreviewed entries).

Sub-pathway: isocitrate from oxaloacetate
Step 1 of 2: citrate synthase (unknown stereospecificity) (EC 2.3.3.16); citrate (Si)-synthase (EC 2.3.3.1). Genes: 106085744 (A0A1I8PUP1)
  oxaloacetate + acetyl-CoA + H2O = citrate + CoA + H(+) [RHEA:16845]
Step 2 of 2: aconitate hydratase (EC 4.2.1.3). Genes: 106082309 (A0A1I8NML7)
  citrate = D-threo-isocitrate [RHEA:10336]

Sub-pathway: succinate from succinyl-CoA (ligase route)
Step 1 of 1: succinate--CoA ligase (ADP-forming) (EC 6.2.1.5); succinate--CoA ligase (GDP-forming) (EC 6.2.1.4). Genes: 106084206 (A0A1I8NSJ6), 106092558 (A0A1I8Q4T6)
  succinate + ATP + CoA = succinyl-CoA + ADP + phosphate [RHEA:17661]
  GTP + succinate + CoA = succinyl-CoA + GDP + phosphate [RHEA:22120]
Step 1 of 1: succinate--CoA ligase (GDP-forming) (EC 6.2.1.4). Genes: 106095432 (A0A1I8PJI1)
  GTP + succinate + CoA = succinyl-CoA + GDP + phosphate [RHEA:22120]

Sub-pathway: fumarate from succinate (eukaryal route)
Step 1 of 1: succinate dehydrogenase (EC 1.3.5.1). Genes: 106081694 (A0A1I8Q5A7), 106088999 (A0A1I8QAS0)
  a quinone + succinate = fumarate + a quinol [RHEA:40523]

Not placed at a step:
Other members. Genes: 106085727 (A0A1I8NNM1), 106086810 (A0A1I8NWY0), 106088724 (A0A1I8PI21), 106093035 (A0A1I8Q8G5)
